# Glutathione metabolism - Bradyrhizobium ottawaense
KEGG pathway bot00480
Organism: Bradyrhizobium ottawaense (Prokaryotes > Bacteria > Alphaproteobacteria > Bradyrhizobium)
The steps and any description are KEGG's general ones. This genome's genes are matched to them by orthology.
Class: Metabolism > Metabolism of other amino acids

Glutathione biosynthesis, glutamate => glutathione (module M00118, complete in this genome)
1. L-Glutamate => gamma-L-Glutamyl-L-cysteine. ATP + L-Glutamate + L-Cysteine <=> ADP + Orthophosphate + gamma-L-Glutamyl-L-cysteine (R00894, EC 6.3.2.2). Catalysed by glutamate---cysteine ligase: CIT37_15920; glutamate---cysteine ligase / carboxylate-amine ligase: CIT37_35100.
2. gamma-L-Glutamyl-L-cysteine => Glutathione. ATP + gamma-L-Glutamyl-L-cysteine + Glycine <=> ADP + Orthophosphate + Glutathione (R00497, EC 6.3.2.3). Catalysed by glutathione synthase: gshB (CIT37_11050).

Further reactions
  5-Oxoproline => L-Glutamate. ATP + 5-Oxoproline + 2 H2O <=> ADP + Orthophosphate + L-Glutamate (R00251, EC 3.5.2.9). Catalysed by 5-oxoprolinase (ATP-hydrolysing) subunit A: CIT37_31035; 5-oxoprolinase (ATP-hydrolysing) subunit C: CIT37_31040.
  NADPH + Glutathione disulfide => NADP+ + Glutathione. 2 Glutathione + NADP+ <=> Glutathione disulfide + NADPH + H+ (R00115, EC 1.8.1.7). Catalysed by glutathione reductase (NADPH): gor (CIT37_35135).
  Glutathione => Glutathione disulfide. Hydrogen peroxide + 2 Glutathione <=> Glutathione disulfide + 2 H2O (R00274, EC 1.11.1.9). Catalysed by glutathione peroxidase: CIT37_20970.
  Glutathione => Cys-Gly + L-Glutamate. Glutathione + H2O <=> Cys-Gly + L-Glutamate (R00494, EC 3.4.19.13). Catalysed by gamma-glutamyltranspeptidase / glutathione hydrolase: ggt (CIT37_00615), CIT37_01775, CIT37_15365, ggt (CIT37_11485), CIT37_39250.
  Cys-Gly => Glycine + L-Cysteine. Cys-Gly + H2O <=> L-Cysteine + Glycine (R00899, EC 3.4.11.1). Catalysed by leucyl aminopeptidase: CIT37_33515, CIT37_06330.
  Glutathione + L-Amino acid => (5-L-Glutamyl)-L-amino acid + Cys-Gly. Glutathione + L-Amino acid <=> Cys-Gly + (5-L-Glutamyl)-L-amino acid (R01262, EC 2.3.2.2). Catalysed by gamma-glutamyltranspeptidase / glutathione hydrolase: ggt, CIT37_01775, CIT37_15365, CIT37_39250.
  RX + Glutathione => R-S-Glutathione. RX + Glutathione <=> Halide + R-S-Glutathione (R03522, EC 2.5.1.18). Catalysed by glutathione S-transferase: CIT37_11475, gstA (CIT37_15910), CIT37_10380, CIT37_19245, CIT37_28310, CIT37_32510, CIT37_10815, CIT37_06645, CIT37_21095, CIT37_25280, CIT37_18785, CIT37_27565, CIT37_32025, CIT37_21300, CIT37_25825, CIT37_26165, CIT37_18130, CIT37_18210, CIT37_35510, CIT37_00100, CIT37_09305.
  R-S-Glutathione => R-S-Cysteinylglycine + L-Glutamate. R-S-Glutathione + H2O <=> R-S-Cysteinylglycine + L-Glutamate (R03916, EC 2.3.2.2). Catalysed by gamma-glutamyltranspeptidase / glutathione hydrolase: ggt, CIT37_01775, CIT37_15365, CIT37_39250.
  R-S-Cysteinylglycine => S-Substituted L-cysteine + Glycine. R-S-Cysteinylglycine + H2O <=> S-Substituted L-cysteine + Glycine (R04951, EC 3.4.11.1). Catalysed by leucyl aminopeptidase: CIT37_33515, CIT37_06330.
  Glutathione <=> Cys-Gly + 5-Oxoproline (R11861, EC 4.3.2.7). Catalysed by glutathione-specific gamma-glutamylcyclotransferase: CIT37_16560, CIT37_02320.
  Glutathione => Glutathione disulfide. 2 Glutathione + ROOH <=> Glutathione disulfide + H2O + ROH (R12578, EC 1.11.1.27). Catalysed by glutaredoxin/glutathione-dependent peroxiredoxin: CIT37_07470.
  NADP+ => NADPH. Isocitrate + NADP+ <=> 2-Oxoglutarate + CO2 + NADPH + H+ (R00267, EC 1.1.1.42). Catalysed by isocitrate dehydrogenase: CIT37_25565.
  NADP+ => NADPH. 6-Phospho-D-gluconate + NADP+ <=> D-Ribulose 5-phosphate + CO2 + NADPH + H+ (R01528, EC 1.1.1.44). Catalysed by 6-phosphogluconate dehydrogenase: gnd (CIT37_20835).
  NADP+ => NADPH. beta-D-Glucose 6-phosphate + NADP+ <=> D-Glucono-1,5-lactone 6-phosphate + NADPH + H+ (R02736, EC 1.1.1.363, 1.1.1.49). Catalysed by glucose-6-phosphate 1-dehydrogenase: zwf (CIT37_20830).
  L-Ornithine => Putrescine. L-Ornithine <=> Putrescine + CO2 (R00670, EC 4.1.1.17). Catalysed by ornithine decarboxylase: CIT37_37595, CIT37_16930.

Modules complete in this genome
  Glutathione biosynthesis, glutamate => glutathione (M00118)
